Solute transport > carrier-mediated transport > phosphate transporter *(PHT2)
Solanum tuberosum, MapMan bin assignment (Mercator4 v7, UniTato)

Identifier: 24.2.17
Parent bin: Solute transport > carrier-mediated transport

Genes assigned to this bin (1):
- Soltu.DM.05G009860
